Nucleotide excision repair - Kingella oralis
KEGG pathway koa03420
Organism: Kingella oralis (Prokaryotes > Bacteria > Betaproteobacteria > Kingella)
Projected from a reference pathway through KEGG orthologs, so not all of it need apply to this organism.
Only part of this genome's gene assignments is listed here.
Class: Genetic Information Processing > Replication and repair

[Genes]
* ligA (H3L93_00455): NAD-dependent DNA ligase LigA [K01972; EC 6.5.1.2]
* polA (H3L93_12180): DNA polymerase I [K02335; EC 2.7.7.7]
* H3L93_00440: UvrD-helicase domain-containing protein [K03657; EC 5.6.2.4]
* uvrA (H3L93_12785): excinuclease ABC subunit UvrA [K03701]
* uvrB (H3L93_08255): excinuclease ABC subunit B [K03702]
* uvrC (H3L93_00115): excinuclease ABC subunit UvrC [K03703]
* mfd (H3L93_01290): transcription-repair coupling factor [K03723; EC 5.6.2.4]
